AGORA2 Dysgonomonas mossii DSM 22836: Valine, leucine, and isoleucine metabolism
Organism: Dysgonomonas mossii DSM 22836
22 reactions and 11 genes.

1. (R)-2,3-Dihydroxy-3-methylpentanoate:NADP+ oxidoreductase, EC 1.1.1.86
   (R)-2,3-Dihydroxy-3-methylpentanoate + NADP+ ⇌ (R)-3-Hydroxy-3-methyl-2-oxopentanoate + H+ + NADPH  (cytosol)
   Genes: ilvC

2. (S)-2-Aceto-2-hydroxybutanoate isomerase, EC 1.1.1.86, 5.4.99.3
   (S)-2-Aceto-2-hydroxybutanoate ⇌ (R)-3-Hydroxy-3-methyl-2-oxopentanoate  (cytosol)
   Genes: ilvC

3. dihydroxy-acid dehydratase (2,3-dihydroxy-3-methylbutanoate), EC 4.2.1.9
   (R)-2,3-Dihydroxy-3-methylbutanoate → 3-methyl-2-oxobutanoate + H2O  (cytosol)
   Genes: ilvD

4. 3-methyl-2-oxobutanoate synthase, EC 2.3.3.13, 4.1.3.12
   3-Carboxy-3-hydroxy-4-methylpentanoate + CoA + H+ ⇌ 3-methyl-2-oxobutanoate + Acetyl-CoA + H2O  (cytosol)
   Genes: HMPREF9456_RS08025

5. Valine Transaminase, EC 2.6.1.42, 2.6.1.6
   2-Oxoglutarate + L-valine ⇌ 3-methyl-2-oxobutanoate + L-glutamate  (cytosol)
   Genes: HMPREF9456_RS16190

6. Isoleucine Transaminase, EC 2.6.1.42
   2-Oxoglutarate + L-isoleucine ⇌ 3-methyl-2-oxopentanoate + L-glutamate  (cytosol)
   Genes: HMPREF9456_RS16190

7. 2-oxoisovalerate dehydrogenase (acylating; 3-methyl-2-oxopentanoate), EC 1.2.1.25
   3-methyl-2-oxopentanoate + CoA + NAD+ → 2-methylbutanoyl-CoA(4-) + CO2 + NADH  (cytosol)

8. Leucine Transaminase, EC 2.6.1.42, 2.6.1.6, 2.6.1.67
   2-Oxoglutarate + L-leucine ⇌ 4-methyl-2-oxopentanoate + L-glutamate  (cytosol)
   Genes: HMPREF9456_RS16190

9. 2-oxoisovalerate dehydrogenase (acylating; 4-methyl-2-oxopentaoate), EC 1.2.1.25
   4-methyl-2-oxopentanoate + CoA + NAD+ ⇌ CO2 + Isovaleryl-CoA + NADH  (cytosol)

10. Dihydroxy-acid dehydratase (2,3-dihydroxy-3-methylpentanoate), EC 4.2.1.9
   (R)-2,3-Dihydroxy-3-methylpentanoate → 3-methyl-2-oxopentanoate + H2O  (cytosol)
   Genes: ilvD

11. 3 hydroxyisobutyrate dehydrogenase, EC 1.1.1.31
   3-hydroxy-2-methylpropanoate + NAD+ → 2-methyl-3-oxopropanoate + H+ + NADH  (cytosol)
   Genes: HMPREF9456_RS15160

12. 3-isopropylmalate dehydrogenase (EC 1.1.1.85)
   3-Carboxy-2-hydroxy-4-methylpentanoate + NAD+ ⇌ 3-Carboxy-4-methyl-2-oxopentanoate + H+ + NADH  (cytosol)
   Genes: leuB

13. 3-isopropylmalate dehydratase, EC 4.2.1.33
   3-Carboxy-2-hydroxy-4-methylpentanoate ⇌ 2-Isopropylmaleate + H2O  (cytosol)
   Genes: leuD or leuC or (leuC and leuD)

14. 2-isopropylmalate hydratase, EC 4.2.1.33
   2-Isopropylmaleate + H2O ⇌ 3-Carboxy-3-hydroxy-4-methylpentanoate  (cytosol)
   Genes: leuD or leuC or (leuC and leuD)

15. ketol-acid reductoisomerase (2,3-dihydroxy-3-methylbutanoate), EC 1.1.1.86
   (R)-2,3-Dihydroxy-3-methylbutanoate + NADP+ ⇌ (S)-2-Acetolactate + H+ + NADPH  (cytosol)
   Genes: ilvC

16. 2-Acetolactate pyruvate-lyase (carboxylating), EC 2.2.1.6
   (S)-2-Acetolactate + Thiamine diphosphate ⇌ Hydroxy ethyl Thiamin diphosphate + Pyruvate  (cytosol)
   Genes: ilvN and ilvB

17. (S)-2-Aceto-2-hydroxybutanoate pyruvate-lyase (carboxylating), EC 2.2.1.6
   2-Oxobutanoate + Hydroxy ethyl Thiamin diphosphate ⇌ (S)-2-Aceto-2-hydroxybutanoate + Thiamine diphosphate  (cytosol)
   Genes: ilvN and ilvB

18. pyruvatethiamin diphosphate acetaldehydetransferase, EC 2.2.1.6
   H+ + Pyruvate + Thiamine diphosphate → CO2 + Hydroxy ethyl Thiamin diphosphate  (cytosol)
   Genes: ilvB and ilvN

19. (S)-2-Acetolactate isomerase, EC 5.4.99.3, 1.1.1.86
   (S)-2-Acetolactate ⇌ 2-Oxo-3-hydroxyisovalerate  (cytosol)
   Genes: ilvC

20. ketol-acid reductoisomerase (2,3-dihydroxy-3-methylbutanoate), EC 1.1.1.86
   (R)-2,3-Dihydroxy-3-methylbutanoate + NADP+ ⇌ 2-Oxo-3-hydroxyisovalerate + H+ + NADPH  (cytosol)
   Genes: ilvC

21. Methylmalonyl Coenzyme A Decarboxylase, EC 4.1.1.9
   H+ + (S)-methylmalonyl-CoA(5-) → CO2 + Propanoyl-CoA  (cytosol)
   Genes: HMPREF9456_RS05145

22. methylmalonate-semialdehyde dehydrogenase (malonic semialdehyde), EC 1.2.1.27
   CoA + 3-oxopropanoate + NAD+ → Acetyl-CoA + CO2 + NADH  (cytosol)

Genes: ilvC, HMPREF9456_RS08025, ilvN, ilvB, ilvD, HMPREF9456_RS15160, HMPREF9456_RS16190, leuB, leuD, leuC, HMPREF9456_RS05145